(1,4)-β-D-xylan degradation

Organism: Solanum tuberosum
Source: PotatoCyc table of 20230103 (computationally predicted pathway/genome database)

Identifier: PWY-6717
Pathway class: Glycan Degradation; Xylan Degradation
Evidence in the reference record: computational

Summary (from the reference record of this pathway):
Xylan is found in the cell walls of plants and some green and red algae, and is the major constituent of hemicellulose. By far the more common type of xylan is a (1→4)-β-D-xylan, a linear polymer of β-D-xylopyranose residues linked by (1→4) glycosidic bonds. This polysaccharide backbone is often decorated by additional sugars, forming complex polymers such as arabinoxylan and glucuronoxylan. Arabinoxylans have been identified in wheat, rye, barley, oat, rice, sorghum, as well as in some other plants: pangola grass, bamboo shoots and rye grass. Glucuronoxylans and glucuronoarabinoxylans are located mainly in the secondary wall and function as an adhesive by forming covalent and non-covalent bonds with lignin, cellulose and other polymers essential to the integrity of the cell wall. Angiosperm (hardwood) glucuronoxylans also have a high rate of substitution (70–80%) by acetyl groups, at position 2 and/or 3 of the β-D-xylopyranosyl The degradation of cell wall is immensely important in industrial production as a supplement in animal feed, food and beverages, textiles, bleaching and production of biofuels. The main enzymes involved in xylan degradation are the xylanases. These enzymes are produced mainly by microorganisms that break down plant cell walls, but are also present in marine algae, protozoans, crustaceans, insects, snails and seeds of land plants [PMID 9118232]. The principle source of xylanases for the industry are filamentous fungi, since they secrete these enzymes into the medium and their xylanase levels are very high [PMID 15944805]. In recent years there has been a focus on xylanases from extremophiles that can withstand high temperatures and extreme pH found during industrial processes [PMID 21120468]. Due to the complex structure of xylan polymers, degradation requires a number of different types of enzymes working in tandem. These include endoxylanases (EC 3.2.1.8, endo-1,4-β-xylanase; EC 3.2.1.136, glucuronoarabinoxylan endo-1,4-β-xylanase), β-xylosidases (EC 3.2.1.156, oligosaccharide reducing-end xylanase; EC 3.2.1.37, xylan 1,4-β-xylosidase), ferulate esterases (EC 3.1.1.73), acetylxylan esterases (EC 3.1.1.72), α-glucuronidases (EC 3.2.1.139), arabinases (EC 3.2.1.99 and arabinofuranosidases (EC 3.2.1.55).

Reactions in order:
1. a (1→4)-β-D-xylan + n H2O => n (1->4)-β-D-xylan oligosaccharide (EC 3.2.1.8; 3.2.1.8-RXN)
   enzyme: endo-1,4-β-xylanase, encoded by Soltu.DM.01G028340, Soltu.DM.01G044720, Soltu.DM.01G046390, Soltu.DM.01G046400, Soltu.DM.01G046410, Soltu.DM.01G050940, Soltu.DM.03G005740, Soltu.DM.04G031900, Soltu.DM.04G031910, Soltu.DM.05G020960, Soltu.DM.10G017230, Soltu.DM.10G017440, Soltu.DM.11G015540, Soltu.DM.11G016390, Soltu.DM.12G006360
2. a (1->4)-β-D-xylan oligosaccharide + n H2O => n β-D-xylopyranose (EC 3.2.1.37; 3.2.1.37-RXN)
   enzyme: 1,4-β-xylosidase, encoded by Soltu.DM.01G024730, Soltu.DM.01G044180, Soltu.DM.02G026960, Soltu.DM.03G012350, Soltu.DM.03G037170, Soltu.DM.04G001930, Soltu.DM.04G029040, Soltu.DM.04G029050, Soltu.DM.04G029070, Soltu.DM.04G029120, Soltu.DM.05G003000, Soltu.DM.10G012310, Soltu.DM.11G017090

Genes (28): Soltu.DM.01G028340, Soltu.DM.01G044720, Soltu.DM.01G046390, Soltu.DM.01G046400, Soltu.DM.01G046410, Soltu.DM.01G050940, Soltu.DM.03G005740, Soltu.DM.04G031900, Soltu.DM.04G031910, Soltu.DM.05G020960, Soltu.DM.10G017230, Soltu.DM.10G017440, Soltu.DM.11G015540, Soltu.DM.11G016390, Soltu.DM.12G006360, Soltu.DM.01G024730, Soltu.DM.01G044180, Soltu.DM.02G026960, Soltu.DM.03G012350, Soltu.DM.03G037170, Soltu.DM.04G001930, Soltu.DM.04G029040, Soltu.DM.04G029050, Soltu.DM.04G029070, Soltu.DM.04G029120, Soltu.DM.05G003000, Soltu.DM.10G012310, Soltu.DM.11G017090
